PlantSEED subsystem: Folate-mediated one-carbon metabolism

Organism: Sorghum bicolor. PlantSEED functional roles with their genes and reactions; genes were assigned by protein similarity to curated Arabidopsis enzymes.

5-methyltetrahydropteroyltriglutamate--homocysteine methyltransferase (EC 2.1.1.14)
  genes: Sobic.001G148900, Sobic.008G178800
  Homocysteine + 5-Methyltetrahydropteroyltri-L-glutamate => L-Methionine + tetrahydropteroyl tri-L-glutamate
  Homocysteine + 5-Methyltetrahydrofolate => L-Methionine + Tetrahydrofolate
Dihydrofolate reductase (EC 1.5.1.3)
  genes: Sobic.005G115500
  NADP + Tetrahydrofolate <=> NADPH + H+ + Dihydrofolate
5,10-methylenetetrahydrofolate reductase (EC 1.5.1.20)
  genes: Sobic.001G040100
  NAD + 5-Methyltetrahydrofolate <=> NADH + H+ + 5-10-Methylenetetrahydrofolate
Serine hydroxymethyltransferase (EC 2.1.2.1)
  genes: Sobic.001G097100, Sobic.003G373600, Sobic.005G113300, Sobic.008G144800
  H2O + Glycine + 5-10-Methylenetetrahydrofolate <=> L-Serine + Tetrahydrofolate
Formate--tetrahydrofolate ligase (EC 6.3.4.3)
  genes: Sobic.002G220200
  ATP + Formate + Tetrahydrofolate <=> ADP + Phosphate + 10-Formyltetrahydrofolate
  ADP + Phosphate + FORMYL-THF-GLU-N <=> ATP + Formate + THF-GLU-N
Methenyltetrahydrofolate cyclohydrolase (EC 3.5.4.9)
  genes: Sobic.002G172600, Sobic.004G018000, Sobic.009G045800
  H2O + 5-10-Methenyltetrahydrofolate <=> H+ + 10-Formyltetrahydrofolate
  H2O + CPD-5727 <=> FORMYL-THF-GLU-N
Methylenetetrahydrofolate dehydrogenase (NADP+) (EC 1.5.1.5)
  genes: Sobic.002G172600, Sobic.004G018000, Sobic.009G045800
  NADP + 5-10-Methylenetetrahydrofolate <=> NADPH + 5-10-Methenyltetrahydrofolate
5,10-methenyltetrahydrofolate to 5-formyltetrahydrofolate hydrolase
  genes: Sobic.001G097100, Sobic.003G373600, Sobic.005G113300, Sobic.008G144800
  H2O + 5-10-Methenyltetrahydrofolate <=> H+ + 5-Formyltetrahydrofolate
5-formyltetrahydrofolate cyclo-ligase (EC 6.3.3.2)
  genes: Sobic.002G353000
  ATP + 5-Formyltetrahydrofolate => ADP + Phosphate + 5-10-Methenyltetrahydrofolate
Aminomethyltransferase (glycine cleavage system T protein) (EC 2.1.2.10)
  genes: Sobic.006G220800
  NAD + Glycine + Tetrahydrofolate <=> NADH + CO2 + NH3 + 5-10-Methylenetetrahydrofolate
Dihydrolipoamide dehydrogenase of glycine cleavage system, L protein (EC 1.8.1.4)
  genes: Sobic.003G152900, Sobic.009G054600
  NAD + Glycine + Tetrahydrofolate <=> NADH + CO2 + NH3 + 5-10-Methylenetetrahydrofolate
Glycine cleavage system H protein
  genes: Sobic.004G055700, Sobic.008G062500
  NAD + Glycine + Tetrahydrofolate <=> NADH + CO2 + NH3 + 5-10-Methylenetetrahydrofolate
Glycine dehydrogenase [decarboxylating] (glycine cleavage system P protein) (EC 1.4.4.2)
  genes: Sobic.008G039900
  NAD + Glycine + Tetrahydrofolate <=> NADH + CO2 + NH3 + 5-10-Methylenetetrahydrofolate
Thymidylate synthase (EC 2.1.1.45)
  genes: Sobic.005G115500
  5-10-Methylenetetrahydrofolate + dUMP => dTMP + Dihydrofolate

Class: Cofactors

MetaCyc pathways covered: folate transformations II